Organism: Mus musculus (translated from human by orthology)
Evidence: text mining, prediction, high-throughput screens or automatic expansion of pathway diagrams; not curated as such by hand

Text-mined or predicted regulation:
- Transcription factors without a cited paper, each regulates transcription of [this gene product]: Cebpa, Ctcf, Egr1, Esr1, Foxa1, Mitf, Runx1, Sox2, Stat1, Tfap2c, Tp53 [PAZAR, DoRothEA confidence D]; Gabpa [ENCODE-proximal]; Gata3 [HOCOMOCO, PAZAR, DoRothEA confidence C]; Gtf2b, Nr2c2, Prdm1, Snapc4 [ReMap, DoRothEA confidence D]

Target: 2210408I21Rik
Identifier: Q3UPC7
Protein name: Uncharacterized protein KIAA0825 homolog